Phosphatidylserine biosynthesis in Apis cerana

Class: Phospholipid metabolism. Proteins placed by automatic annotation (unreviewed entries).

Member: L-serine-phosphatidylethanolamine phosphatidyltransferase (EC 2.7.8.29). Genes: ACCB06519 (V9IHZ0)
  a 1,2-diacyl-sn-glycero-3-phosphoethanolamine + L-serine = a 1,2-diacyl-sn-glycero-3-phospho-L-serine + ethanolamine [RHEA:27606]
